Organism: Arabis alpina
Source: PlantRegMap
Method: promoter motif matches that lie in conserved elements or pass the FunTFBS conservation filter

Targets with a functional binding site (FunTFBS) (14):
AALP_AA1G003000, AALP_AA2G073300, AALP_AA2G189300, AALP_AA2G216800, AALP_AA3G273800, AALP_AA3G339100, AALP_AA3G369000, AALP_AA4G004800, AALP_AA5G117600, AALP_AA7G221400, AALP_AA7G235200, AALP_AA7G238800, AALP_AA8G340500, AALP_AA8G340600

Targets with a motif in a conserved element (144):
AALP_AA1G007200 AALP_AA1G025000 AALP_AA1G069700 AALP_AA1G084300 AALP_AA1G088500 AALP_AA1G089600 AALP_AA1G129300 AALP_AA1G205800 AALP_AA1G214000 AALP_AA1G214900 AALP_AA1G215800 AALP_AA1G277200 AALP_AA1G283500 AALP_AA1G289200 AALP_AA1G298800 AALP_AA1G321100 AALP_AA2G000600 AALP_AA2G007200 AALP_AA2G013100 AALP_AA2G026100 AALP_AA2G046300 AALP_AA2G058800 AALP_AA2G069400 AALP_AA2G095500 AALP_AA2G109700
AALP_AA2G127400 AALP_AA2G147700 AALP_AA2G168800 AALP_AA2G178800 AALP_AA2G197300 AALP_AA2G225200 AALP_AA2G262300 AALP_AA3G007100 AALP_AA3G023700 AALP_AA3G039700 AALP_AA3G062800 AALP_AA3G080700 AALP_AA3G092100 AALP_AA3G140100 AALP_AA3G141900 AALP_AA3G205400 AALP_AA3G241700 AALP_AA3G322900 AALP_AA3G328700 AALP_AA3G376900 AALP_AA4G001500 AALP_AA4G025000 AALP_AA4G038300 AALP_AA4G045700 AALP_AA4G069500
AALP_AA4G111800 AALP_AA4G147100 AALP_AA4G147200 AALP_AA4G177300 AALP_AA4G210100 AALP_AA4G213000 AALP_AA4G218200 AALP_AA4G222700 AALP_AA4G228400 AALP_AA4G254600 AALP_AA4G257800 AALP_AA4G270200 AALP_AA4G271000 AALP_AA5G002500 AALP_AA5G039700 AALP_AA5G079000 AALP_AA5G090300 AALP_AA5G092900 AALP_AA5G107900 AALP_AA5G109500 AALP_AA5G149200 AALP_AA5G160600 AALP_AA5G160700 AALP_AA5G209100 AALP_AA5G212000
AALP_AA5G238200 AALP_AA5G242400 AALP_AA5G256400 AALP_AA5G278400 AALP_AA5G293400 AALP_AA5G293500 AALP_AA6G019900 AALP_AA6G038200 AALP_AA6G045000 AALP_AA6G181400 AALP_AA6G233600 AALP_AA6G248600 AALP_AA6G251300 AALP_AA6G269300 AALP_AA6G291500 AALP_AA6G292500 AALP_AA6G310700 AALP_AA6G358100 AALP_AA7G024800 AALP_AA7G027900 AALP_AA7G054700 AALP_AA7G076000 AALP_AA7G103000 AALP_AA7G118100 AALP_AA7G165400
AALP_AA7G165600 AALP_AA7G184900 AALP_AA7G186100 AALP_AA7G200500 AALP_AA7G200700 AALP_AA7G242800 AALP_AA7G244200 AALP_AA7G252200 AALP_AA7G252600 AALP_AA7G259700 AALP_AA7G276500 AALP_AA8G000200 AALP_AA8G000300 AALP_AA8G007900 AALP_AA8G043300 AALP_AA8G074700 AALP_AA8G094500 AALP_AA8G101900 AALP_AA8G102000 AALP_AA8G129700 AALP_AA8G131200 AALP_AA8G198300 AALP_AA8G202800 AALP_AA8G202900 AALP_AA8G213500
AALP_AA8G298400 AALP_AA8G302600 AALP_AA8G313000 AALP_AA8G330400 AALP_AA8G353600 AALP_AA8G373100 AALP_AA8G373200 AALP_AA8G404000 AALP_AA8G421500 AALP_AA8G421800 AALP_AA8G466100 AALP_AA8G471400 AALP_AA8G485800 AALP_AAs42893U000600 AALP_AAs44012U000100 AALP_AAs45999U001600 AALP_AAs51263U000100 AALP_AAs71260U000300 AALP_AAs72951U000300

Regulon: AALP_AA3G345600 targets
